Threonine and Lysine Metabolism in Facklamia miroungae ATCC BAA 466
Subsystem of EMBL GEMs Facklamia miroungae ATCC BAA 466, a genome-scale metabolic model of Facklamia miroungae ATCC BAA 466. It holds 4 reactions and 3 genes.
The model file names no subsystems; reactions are grouped by the subsystem or pathway that their identifiers have in BiGG, VMH, KEGG or MetaCyc, so a group may be only a fragment of its pathway.

1. L-allo-threonine dehydrogenase, EC 1.1.1.381
   L-Allo-threonine + Nicotinamide adenine dinucleotide phosphate ⇌ L-2-Amino-3-oxobutanoate + H+ + Nicotinamide adenine dinucleotide phosphate - reduced  (cytosol)
   Genes: WP_090290433.1

2. Succinyl-diaminopimelate desuccinylase, EC 3.5.1.18
   H2O + N-Succinyl-LL-2,6-diaminoheptanedioate → LL-2,6-Diaminoheptanedioate + Succinate  (cytosol)
   Genes: WP_090289362.1 or WP_090290385.1

3. Succinyldiaminopimelate transaminase, EC 2.6.1.17
   2-Oxoglutarate + N-Succinyl-LL-2,6-diaminoheptanedioate ⇌ L-Glutamate + N-Succinyl-2-L-amino-6-oxoheptanedioate  (cytosol)

4. Tetrahydrodipicolinate succinylase, EC 2.3.1.117
   H2O + Succinyl-CoA + 2,3,4,5-Tetrahydrodipicolinate → Coenzyme A + N-Succinyl-2-L-amino-6-oxoheptanedioate  (cytosol)

Genes: WP_090290433.1, WP_090289362.1, WP_090290385.1